Organism: Natronococcus jeotgali DSM 18795. Proteins placed by automatic annotation (unreviewed entries).

Sub-pathway: 4-methyl-5-(2-phosphoethyl)-thiazole from 5-(2-hydroxyethyl)-4-methylthiazole
Step 1 of 1: hydroxyethylthiazole kinase (EC 2.7.1.50). Genes: thiM (C492_06042, L9XTX6)
  5-(2-hydroxyethyl)-4-methylthiazole + ATP = 4-methyl-5-(2-phosphooxyethyl)-thiazole + ADP + H(+) [RHEA:24212]

Sub-pathway: thiamine phosphate from 4-amino-2-methyl-5-diphosphomethylpyrimidine and 4-methyl-5-(2-phosphoethyl)-thiazole
Step 1 of 1: thiamine phosphate synthase (EC 2.5.1.3). Genes: thiE (C492_06037, L9XRB8)
  2-[(2R,5Z)-2-carboxy-4-methylthiazol-5(2H)-ylidene]ethyl phosphate + 4-amino-2-methyl-5-(diphosphooxymethyl)pyrimidine + 2 H(+) = thiamine phosphate + CO2 + diphosphate [RHEA:47844]
  4-methyl-5-(2-phosphooxyethyl)-thiazole + 4-amino-2-methyl-5-(diphosphooxymethyl)pyrimidine + H(+) = thiamine phosphate + diphosphate [RHEA:22328]
  2-(2-carboxy-4-methylthiazol-5-yl)ethyl phosphate + 4-amino-2-methyl-5-(diphosphooxymethyl)pyrimidine + 2 H(+) = thiamine phosphate + CO2 + diphosphate [RHEA:47848]

Sub-pathway: thiamine diphosphate from thiamine phosphate
Step 1 of 1: thiamine-phosphate kinase (EC 2.7.4.16). Genes: thiL (C492_03571, L9XVA4)
  thiamine phosphate + ATP = thiamine diphosphate + ADP [RHEA:15913]

Not placed at a step:
Member: tRNA uracil 4-sulfurtransferase (EC 2.8.1.4). Genes: thiI (C492_17565, L9WV76)
  [ThiI sulfur-carrier protein]-S-sulfanyl-L-cysteine + a uridine in tRNA + 2 reduced [2Fe-2S]-[ferredoxin] + ATP + H(+) = [ThiI sulfur-carrier protein]-L-cysteine + a 4-thiouridine in tRNA + 2 oxidized [2Fe-2S]-[ferredoxin] + AMP + diphosphate [RHEA:24176]
  [ThiS sulfur-carrier protein]-C-terminal Gly-Gly-AMP + S-sulfanyl-L-cysteinyl-[cysteine desulfurase] + AH2 = [ThiS sulfur-carrier protein]-C-terminal-Gly-aminoethanethioate + L-cysteinyl-[cysteine desulfurase] + A + AMP + 2 H(+) [RHEA:43340]
Member: sulfide-dependent adenosine diphosphate thiazole synthase (EC 2.4.2.59). Genes: thi4 (C492_21522, L9WMT5)
  hydrogen sulfide + glycine + NAD(+) = ADP-5-ethyl-4-methylthiazole-2-carboxylate + nicotinamide + 3 H2O + H(+) [RHEA:55704]

Pathway: thiamine diphosphate biosynthesis (cofactor biosynthesis) in Natronococcus jeotgali DSM 18795.
